# transport > unspecified cations

Organism: Physcomitrium patens
Source: MapMan bin assignment (MapMan 3, cosmoss V1.6)

Genes assigned to this bin (88):
Pp1s104_9V6.1 Pp1s113_117V6.1 Pp1s113_117V6.2 Pp1s129_159V6.1 Pp1s12_8V6.1 Pp1s135_59V6.1 Pp1s13_366V6.1 Pp1s146_108V6.1 Pp1s152_105V6.1 Pp1s158_27V6.1 Pp1s158_27V6.2 Pp1s158_27V6.3 Pp1s158_27V6.4 Pp1s15_101V6.1 Pp1s169_48V6.1 Pp1s169_48V6.2 Pp1s186_45V6.1 Pp1s1_272V6.1 Pp1s1_272V6.2 Pp1s1_808V6.1 Pp1s207_126V6.1 Pp1s207_23V6.1 Pp1s207_23V6.2 Pp1s215_95V6.1 Pp1s222_39V6.1
Pp1s233_97V6.1 Pp1s242_64V6.1 Pp1s254_62V6.1 Pp1s257_108V6.1 Pp1s269_10V6.1 Pp1s269_10V6.2 Pp1s269_11V6.1 Pp1s269_11V6.2 Pp1s269_11V6.3 Pp1s269_11V6.4 Pp1s269_11V6.5 Pp1s269_11V6.6 Pp1s269_11V6.7 Pp1s269_11V6.8 Pp1s277_23V6.1 Pp1s297_67V6.1 Pp1s297_67V6.2 Pp1s31_203V6.1 Pp1s322_28V6.1 Pp1s32_217V6.1 Pp1s338_62V6.1 Pp1s338_62V6.2 Pp1s346_26V6.1 Pp1s363_8V6.1 Pp1s370_16V6.1
Pp1s370_16V6.2 Pp1s395_48V6.1 Pp1s395_48V6.2 Pp1s395_48V6.3 Pp1s3_576V6.1 Pp1s409_42V6.1 Pp1s40_4V6.1 Pp1s40_4V6.2 Pp1s423_14V6.1 Pp1s430_6V6.1 Pp1s434_14V6.1 Pp1s434_8V6.1 Pp1s434_8V6.2 Pp1s434_8V6.3 Pp1s434_9V6.1 Pp1s434_9V6.2 Pp1s434_9V6.3 Pp1s434_9V6.4 Pp1s434_9V6.5 Pp1s47_153V6.1 Pp1s493_8V6.1 Pp1s55_148V6.1 Pp1s56_10V6.1 Pp1s56_118V6.1 Pp1s59_311V6.1
Pp1s63_164V6.1 Pp1s69_29V6.1 Pp1s76_98V6.1 Pp1s76_98V6.2 Pp1s76_98V6.3 Pp1s78_189V6.1 Pp1s795_3V6.1 Pp1s7_322V6.1 Pp1s7_322V6.2 Pp1s7_436V6.1 Pp1s83_227V6.1 Pp1s83_227V6.2 Pp1s85_39V6.1

Identifier: 34.14
Parent bin: transport
